# Mycoplasmoides pneumoniae 15-215

Carbohydrate-active enzymes of this genome, by CAZy family (locus or protein name [GenBank protein]).
Taxonomy ID: 2104
Lineage: cellular organisms; Bacteria; Bacillati; Mycoplasmatota; Mycoplasmoidales; Mycoplasmoidaceae; Mycoplasmoides
GlycosylTransferases (GT) in 3 proteins

GT2
  FA938_02795 [QHR17330.1]
  FA938_00420 [QHR16947.1]
  FA938_00155 [QHR16896.1]